Organism: Enterocloster bolteae ATCC BAA-613, genome GCF_002234575.2 (Clostridia); 6 of 6 orthologous groups of one pathway present.

- GdhA, Glutamate dehydrogenase (COG0334; EC 1.4.1.2;EC 1.4.1.4): CGC65_RS23070 (WP_002568688.1, 420 aa), CGC65_RS28200 (WP_002566915.1, 423 aa), CGC65_RS30385 (WP_002569257.1, 420 aa), CGC65_RS30485 (WP_002569276.1, 444 aa)
- GlnA, Glutamine synthetase (COG0174; EC 6.3.1.2): CGC65_RS06790 (WP_002565434.1, 445 aa)
- GltB1, Glutamate synthase domain 1 (COG0067; EC 1.4.1.13): CGC65_RS18050 (WP_002564782.1, 1513 aa)
- GltB2, Glutamate synthase domain 2 (COG0069; EC 1.4.1.13): CGC65_RS18050 (WP_002564782.1, 1513 aa), CGC65_RS22060 (WP_002568487.1, 484 aa)
- GltB3, Glutamate synthase domain 3 (COG0070; EC 1.4.1.13): CGC65_RS18050 (WP_002564782.1, 1513 aa)
- GltD, NADPH-dependent glutamate synthase small chain (COG0493; EC 1.4.1.13): CGC65_RS08375 (WP_002569851.1, 462 aa), CGC65_RS10230 (WP_002569483.1, 422 aa), CGC65_RS16200 (WP_002564431.1, 795 aa), CGC65_RS18045 (WP_002564781.1, 495 aa), CGC65_RS20350 (WP_002565237.1, 790 aa), CGC65_RS20585 (WP_002569605.1, 994 aa), CGC65_RS22590 (WP_002568592.1, 1033 aa)

Pathway or system: Glutamine biosynthesis.
